Organism: Ricinus communis
Source: PlantRegMap (part 1 of 2)
Method: promoter scan with the factor's binding motif, no further support

Genes with the motif in their promoter (2693):
31099.t000001, 28657.t000004, 30347.t000002, 32159.t000002, 31778.t000001, 37576.t000001, 27859.t000003, 58113.t000002, 30024.t000032, 28966.t000020, 28505.t000001, 33108.t000001, 28996.t000001, 46779.t000001, 28815.t000004, 31067.t000001, 36431.t000001, 32465.t000002, 33605.t000001, 30076.t000199, 27575.t000001, 34023.t000001, 30616.t000002, 35371.t000002, 30131.t000124,
44295.t000001, 30520.t000002, 27712.t000001, 31507.t000001, 27384.t000002, 30714.t000001, 30190.t000517, 28883.t000020, 28043.t000002, 27823.t000002, 31948.t000002, 27472.t000018, 48636.t000001, 54654.t000001, 28949.t000002, 30078.t000067, 48125.t000001, 32049.t000001, 32107.t000001, 34384.t000001, 29633.t000036, 35358.t000001, 56848.t000001, 30190.t000038, 52913.t000001,
57238.t000002, 56611.t000003, 30174.t000563, 28920.t000003, 28082.t000004, 30198.t000030, 33625.t000001, 56853.t000002, 29207.t000002, 59851.t000001, 31730.t000003, 34947.t000002, 53882.t000001, 55526.t000001, 43616.t000001, 27777.t000013, 28119.t000002, 58438.t000001, 58465.t000001, 30170.t000047, 52016.t000001, 30347.t000001, 52611.t000002, 29100.t000005, 34811.t000003,
29759.t000009, 31730.t000002, 27839.t000004, 32870.t000001, 33484.t000001, 34735.t000002, 30450.t000001, 27434.t000002, 43409.t000001, 30026.t000012, 32269.t000001, 30589.t000001, 31339.t000002, 53948.t000001, 31343.t000002, 29980.t000006, 38717.t000001, 32780.t000001, 29842.t000002, 41190.t000001, 36019.t000001, 32094.t000002, 28842.t000015, 30174.t000069, 28658.t000001,
29676.t000044, 58857.t000001, 31323.t000001, 30753.t000002, 29341.t000002, 54988.t000001, 31814.t000001, 29877.t000025, 27880.t000003, 29680.t000072, 31270.t000001, 27472.t000005, 33623.t000002, 41090.t000001, 30893.t000001, 29726.t000152, 30169.t000271, 27766.t000006, 31409.t000003, 36339.t000001, 33674.t000001, 28901.t000001, 55459.t000002, 33987.t000001, 32463.t000002,
28714.t000004, 29942.t000008, 35094.t000002, 52703.t000001, 31026.t000001, 27530.t000005, 32810.t000001, 33208.t000001, 33429.t000001, 29931.t000003, 39802.t000001, 36406.t000001, 52755.t000001, 30236.t000001, 28889.t000002, 34151.t000001, 55978.t000002, 32464.t000001, 27472.t000003, 29994.t000006, 35853.t000001, 41854.t000001, 28810.t000001, 31167.t000002, 28403.t000003,
34238.t000003, 31335.t000003, 29728.t000010, 39941.t000001, 29588.t000035, 47019.t000002, 32539.t000001, 31827.t000001, 30506.t000001, 34092.t000001, 27698.t000003, 32152.t000003, 50224.t000002, 42870.t000002, 33323.t000002, 34092.t000002, 30138.t000043, 30170.t000318, 56393.t000001, 50184.t000001, 29726.t000115, 42789.t000001, 47961.t000002, 29869.t000001, 34899.t000001,
28996.t000003, 27431.t000004, 29029.t000004, 30147.t000432, 30174.t000171, 35197.t000001, 28768.t000005, 52611.t000001, 29475.t000009, 27630.t000001, 34792.t000002, 32892.t000001, 27675.t000006, 29447.t000001, 58580.t000001, 30068.t000068, 27883.t000006, 29794.t000154, 32480.t000002, 27475.t000001, 31556.t000001, 34837.t000001, 41538.t000001, 34717.t000001, 29921.t000002,
30156.t000029, 29794.t000198, 27473.t000001, 27955.t000020, 29031.t000006, 33382.t000001, 56423.t000001, 30827.t000001, 30206.t000022, 27847.t000003, 30170.t000449, 41782.t000001, 29739.t000190, 34522.t000003, 57796.t000001, 27608.t000002, 59896.t000001, 27668.t000004, 56747.t000002, 47040.t000002, 29207.t000003, 29031.t000004, 29923.t000031, 32949.t000002, 35212.t000002,
28944.t000001, 31926.t000001, 30454.t000002, 50514.t000002, 31193.t000001, 27509.t000003, 29842.t000196, 28231.t000002, 42068.t000001, 31322.t000001, 33451.t000001, 29983.t000077, 29029.t000003, 35819.t000001, 39480.t000001, 27391.t000004, 54165.t000002, 40835.t000001, 36787.t000001, 59334.t000002, 36520.t000001, 28003.t000004, 28109.t000002, 29031.t000005, 30694.t000001,
27823.t000001, 34270.t000001, 29056.t000002, 33625.t000002, 27629.t000002, 29619.t000014, 33391.t000001, 33255.t000001, 29221.t000003, 34198.t000002, 27394.t000008, 29970.t000017, 33414.t000001, 33034.t000001, 40979.t000001, 41772.t000001, 28901.t000003, 44001.t000001, 58666.t000001, 29176.t000007, 29706.t000022, 30392.t000002, 27436.t000006, 30766.t000001, 31848.t000001,
35828.t000001, 56652.t000001, 28596.t000002, 27940.t000011, 32670.t000002, 28944.t000002, 30205.t000053, 53641.t000001, 31885.t000002, 32999.t000003, 33309.t000002, 34714.t000002, 53553.t000001, 29164.t000003, 50029.t000001, 53810.t000001, 30138.t000107, 30129.t000025, 30225.t000046, 28403.t000001, 27518.t000001, 58829.t000002, 27518.t000002, 58886.t000002, 50329.t000001,
29917.t000046, 56525.t000002, 32102.t000001, 43556.t000002, 32463.t000003, 53907.t000001, 30138.t000027, 34340.t000002, 40142.t000001, 35107.t000001, 29022.t000001, 28323.t000003, 29900.t000019, 58830.t000002, 30128.t000511, 28953.t000004, 30966.t000001, 30565.t000001, 32081.t000001, 31988.t000001, 28555.t000002, 48657.t000001, 32414.t000001, 41347.t000002, 54332.t000002,
34945.t000001, 43220.t000001, 43471.t000001, 27472.t000015, 29994.t000027, 55046.t000001, 33875.t000002, 28809.t000003, 58327.t000002, 29475.t000011, 27462.t000002, 29411.t000001, 31985.t000001, 30354.t000001, 35102.t000001, 48739.t000005, 29232.t000003, 30170.t000160, 31973.t000002, 27654.t000003, 31334.t000001, 33875.t000001, 31200.t000001, 30108.t000007, 30131.t000287,
46215.t000002, 29792.t000005, 29820.t000049, 59552.t000001, 29820.t000031, 29992.t000037, 47630.t000001, 42929.t000001, 30634.t000001, 52770.t000001, 55556.t000001, 27571.t000002, 35256.t000001, 30071.t000026, 27561.t000011, 44932.t000002, 31922.t000002, 29794.t000015, 30202.t000016, 33450.t000001, 51111.t000002, 29923.t000016, 30712.t000001, 30682.t000001, 29761.t000004,
47690.t000001, 29354.t000002, 30440.t000001, 30170.t000183, 37083.t000001, 30131.t000175, 28812.t000003, 30119.t000003, 29661.t000036, 29740.t000016, 30563.t000001, 28003.t000007, 37482.t000002, 59743.t000001, 40586.t000001, 29680.t000057, 33847.t000002, 37443.t000002, 51000.t000001, 30074.t000033, 37256.t000001, 30418.t000001, 34387.t000003, 30265.t000002, 44638.t000001,
29883.t000098, 31513.t000002, 29029.t000005, 34898.t000001, 28065.t000005, 52209.t000001, 53572.t000001, 30561.t000003, 35966.t000001, 34031.t000001, 32294.t000001, 31422.t000003, 35987.t000001, 55223.t000002, 30063.t000033, 31966.t000001, 30131.t000094, 58916.t000001, 30558.t000001, 33878.t000002, 51620.t000002, 57218.t000001, 31136.t000003, 30190.t000003, 47995.t000001,
30076.t000260, 29736.t000061, 30903.t000003, 27530.t000001, 28422.t000004, 30040.t000008, 56654.t000001, 29822.t000153, 27586.t000002, 30685.t000002, 28334.t000002, 43447.t000002, 38781.t000001, 46106.t000001, 30440.t000002, 29647.t000040, 44154.t000001, 33878.t000001, 29830.t000059, 50119.t000001, 30169.t000226, 28756.t000001, 29660.t000023, 60465.t000001, 44001.t000002,
27386.t000009, 27431.t000006, 28694.t000003, 30998.t000002, 37443.t000001, 30190.t000274, 54511.t000001, 46607.t000002, 44638.t000002, 27502.t000003, 30936.t000003, 30236.t000002, 36028.t000001, 30426.t000001, 42494.t000002, 28356.t000003, 33451.t000003, 30939.t000002, 32308.t000001, 39614.t000001, 52652.t000001, 28069.t000003, 30734.t000001, 29385.t000002, 55478.t000001,
33429.t000002, 27431.t000007, 28231.t000003, 53897.t000002, 35692.t000001, 30444.t000001, 52469.t000001, 31086.t000001, 58174.t000001, 28961.t000002, 30003.t000018, 28532.t000002, 31867.t000001, 27704.t000007, 30128.t000018, 36940.t000002, 29154.t000009, 33312.t000002, 27910.t000002, 32237.t000002, 34416.t000001, 30445.t000002, 29196.t000004, 31726.t000001, 28287.t000001,
28065.t000006, 51811.t000001, 34550.t000002, 30190.t000239, 29612.t000001, 32152.t000002, 36412.t000001, 34763.t000001, 27481.t000002, 29196.t000003, 28323.t000002, 37475.t000001, 29709.t000057, 30131.t000238, 32107.t000002, 30076.t000001, 50720.t000001, 32864.t000001, 57681.t000001, 27645.t000001, 30076.t000228, 31329.t000001, 40772.t000002, 35482.t000001, 29841.t000150,
33231.t000002, 34882.t000001, 40411.t000001, 35782.t000001, 31012.t000003, 30169.t000022, 40249.t000001, 45147.t000001, 34894.t000001, 34009.t000002, 34356.t000002, 29830.t000056, 31678.t000001, 27556.t000001, 27883.t000003, 28003.t000006, 34714.t000001, 32244.t000003, 30128.t000215, 31743.t000002, 29004.t000004, 30131.t000126, 35261.t000002, 29804.t000072, 29929.t000285,
31063.t000002, 44776.t000001, 32526.t000003, 35547.t000001, 55879.t000003, 33765.t000001, 30138.t000126, 28550.t000002, 54332.t000001, 34658.t000003, 28949.t000001, 34340.t000001, 31745.t000002, 35954.t000001, 30054.t000027, 48817.t000002, 32234.t000001, 35912.t000002, 27497.t000001, 30853.t000001, 35980.t000001, 43949.t000002, 32775.t000002, 36014.t000001, 31644.t000001,
34387.t000001, 40772.t000001, 34921.t000002, 31213.t000001, 54425.t000002, 30068.t000055, 47581.t000001, 35681.t000001, 53289.t000001, 30455.t000001, 46546.t000001, 58918.t000001, 29317.t000002, 30598.t000002, 37768.t000001, 34637.t000003, 48823.t000001, 28962.t000007, 29609.t000016, 33828.t000002, 29848.t000260, 32492.t000002, 52297.t000003, 30074.t000059, 58936.t000003,
34900.t000001, 42862.t000001, 30936.t000002, 27645.t000002, 27930.t000002, 57442.t000001, 30146.t000053, 30170.t000520, 45358.t000001, 29056.t000004, 44820.t000001, 30169.t000002, 52584.t000001, 30838.t000002, 42091.t000001, 28858.t000002, 35002.t000002, 30598.t000001, 36028.t000002, 27628.t000003, 34442.t000002, 37478.t000001, 55571.t000001, 28629.t000012, 29927.t000035,
28941.t000002, 51797.t000001, 33029.t000001, 33823.t000002, 53094.t000001, 32300.t000002, 41347.t000001, 34677.t000001, 33275.t000002, 41764.t000001, 28166.t000005, 28647.t000002, 48423.t000001, 27659.t000004, 36227.t000001, 36666.t000001, 27640.t000001, 47913.t000001, 29104.t000001, 54321.t000001, 29785.t000027, 34330.t000002, 27674.t000002, 35486.t000003, 32085.t000001,
30204.t000070, 29949.t000003, 31513.t000001, 45385.t000001, 32388.t000002, 27431.t000003, 30674.t000001, 34387.t000002, 30520.t000001, 45136.t000002, 30903.t000002, 34857.t000002, 53212.t000001, 33527.t000001, 30142.t000024, 30712.t000002, 29983.t000179, 31969.t000001, 31270.t000002, 28740.t000002, 28806.t000006, 32408.t000001, 50997.t000002, 30147.t000296, 29758.t000027,
28946.t000002, 30336.t000001, 27489.t000001, 32276.t000002, 28156.t000002, 27923.t000003, 55040.t000002, 31773.t000002, 49644.t000001, 29340.t000001, 28554.t000002, 31360.t000001, 42337.t000001, 28756.t000002, 30068.t000076, 43328.t000001, 34382.t000002, 30128.t000463, 29666.t000059, 48267.t000001, 30075.t000036, 31256.t000002, 32833.t000001, 29780.t000028, 39869.t000001,
58365.t000001, 28155.t000002, 29842.t000013, 35826.t000002, 34234.t000001, 38404.t000002, 31679.t000001, 34985.t000002, 30078.t000072, 27653.t000001, 35746.t000002, 30055.t000076, 29801.t000170, 28438.t000002, 30190.t000024, 29610.t000026, 44638.t000003, 35543.t000002, 29354.t000001, 30174.t000097, 27471.t000023, 55879.t000001, 56038.t000001, 36215.t000001, 33499.t000001,
31294.t000001, 27983.t000005, 29701.t000030, 43877.t000001, 34947.t000001, 28081.t000003, 34714.t000003, 32354.t000001, 29647.t000069, 27571.t000001, 59315.t000001, 30198.t000018, 31464.t000001, 33323.t000001, 30476.t000001, 35620.t000002, 58888.t000002, 33234.t000001, 59090.t000001, 30073.t000073, 32761.t000001, 28201.t000001, 32265.t000001, 29747.t000020, 29056.t000005,
29888.t000018, 28629.t000011, 29736.t000052, 33333.t000002, 33566.t000001, 30675.t000001, 29591.t000009, 51000.t000002, 32532.t000002, 30093.t000009, 30147.t000490, 29693.t000072, 30190.t000249, 27654.t000001, 58128.t000001, 54272.t000001, 27394.t000004, 30147.t000045, 43183.t000002, 31375.t000001, 29739.t000153, 35005.t000001, 33220.t000002, 56517.t000002, 30146.t000112,
57300.t000001, 32999.t000001, 34677.t000002, 30521.t000003, 35400.t000002, 36320.t000002, 28498.t000004, 31967.t000001, 29917.t000064, 33826.t000002, 33522.t000002, 34837.t000002, 35800.t000001, 27915.t000004, 33388.t000001, 28993.t000001, 30687.t000001, 27398.t000005, 27440.t000001, 30986.t000001, 30169.t000201, 35973.t000001, 32244.t000004, 35878.t000002, 31475.t000002,
29726.t000176, 34518.t000001, 31101.t000001, 45681.t000002, 31100.t000001, 27733.t000001, 28629.t000010, 53642.t000002, 35992.t000001, 35398.t000003, 29869.t000005, 34920.t000001, 31782.t000002, 34734.t000002, 31398.t000001, 29751.t000002, 30068.t000090, 48075.t000001, 30025.t000010, 29844.t000024, 30750.t000001, 28110.t000001, 30190.t000066, 27401.t000017, 37689.t000001,
29994.t000004, 46741.t000001, 59848.t000001, 30042.t000029, 28753.t000003, 35498.t000002, 31317.t000001, 44572.t000001, 29822.t000095, 36421.t000001, 60253.t000001, 29983.t000117, 59938.t000001, 32509.t000001, 29168.t000023, 45776.t000001, 36421.t000002, 42195.t000001, 28521.t000003, 29844.t000129, 54522.t000001, 30440.t000003, 47455.t000002, 29881.t000004, 32769.t000002,
36098.t000001, 34741.t000001, 54921.t000001, 34403.t000001, 33591.t000001, 58465.t000002, 29881.t000005, 27586.t000003, 29119.t000002, 29404.t000001, 29801.t000174, 30677.t000001, 35484.t000001, 27630.t000003, 57794.t000001, 28943.t000002, 32381.t000003, 30493.t000002, 35316.t000001, 30316.t000001, 33259.t000001, 31163.t000001, 31691.t000001, 27613.t000014, 33267.t000001,
29238.t000002, 31107.t000002, 30564.t000001, 30889.t000001, 31331.t000002, 30847.t000001, 27613.t000003, 28966.t000009, 55556.t000002, 31273.t000003, 28959.t000005, 30128.t000196, 31495.t000001, 32289.t000002, 35286.t000002, 35464.t000001, 28550.t000001, 33566.t000003, 31282.t000001, 29801.t000177, 29794.t000142, 30267.t000001, 34044.t000001, 46834.t000001, 39581.t000001,
56269.t000001, 29912.t000095, 29728.t000041, 29351.t000001, 31168.t000002, 35462.t000001, 30005.t000027, 31009.t000001, 31736.t000001, 30870.t000001, 29841.t000147, 35939.t000001, 58614.t000001, 35386.t000001, 33244.t000001, 57773.t000001, 30937.t000001, 27391.t000003, 29706.t000026, 49854.t000001, 34120.t000001, 30131.t000384, 28702.t000001, 30463.t000001, 34473.t000001,
43554.t000001, 28313.t000001, 28226.t000019, 47961.t000001, 34439.t000002, 29315.t000003, 32576.t000001, 34979.t000001, 32823.t000001, 51811.t000002, 29940.t000006, 42431.t000001, 30076.t000187, 29929.t000089, 33776.t000001, 27676.t000001, 49994.t000002, 35404.t000001, 31601.t000001, 46755.t000001, 54100.t000001, 31565.t000001, 33742.t000003, 36009.t000001, 30128.t000356,
30076.t000243, 30607.t000001, 27442.t000001, 55630.t000001, 32859.t000003, 57417.t000001, 28119.t000001, 29591.t000002, 49854.t000002, 34127.t000001, 30683.t000002, 42337.t000002, 31334.t000003, 28082.t000001, 30751.t000001, 28422.t000001, 32463.t000001, 30388.t000002, 27477.t000001, 29842.t000052, 29527.t000002, 59948.t000001, 57280.t000001, 48361.t000002, 28909.t000003,
35670.t000001, 29822.t000076, 29176.t000004, 40411.t000002, 34735.t000001, 29598.t000014, 32791.t000001, 33210.t000003, 27518.t000005, 35543.t000001, 28859.t000010, 27689.t000004, 31143.t000001, 52242.t000001, 29742.t000018, 30643.t000001, 29923.t000015, 46946.t000001, 55775.t000001, 30076.t000181, 34225.t000001, 40938.t000002, 30128.t000326, 30179.t000027, 29100.t000007,
54956.t000001, 29100.t000001, 30350.t000001, 36118.t000001, 27386.t000002, 32382.t000001, 38390.t000001, 36246.t000001, 38140.t000002, 28422.t000002, 29764.t000023, 29981.t000010, 31053.t000001, 30824.t000001, 30174.t000319, 30131.t000416, 55994.t000001, 34973.t000002, 28725.t000007, 30193.t000015, 30006.t000010, 30068.t000093, 35102.t000002, 27481.t000001, 28872.t000014,
48215.t000002, 30560.t000001, 32566.t000001, 35869.t000001, 31388.t000001, 35939.t000002, 48204.t000001, 27645.t000003, 28226.t000054, 34605.t000001, 27699.t000013, 31443.t000001, 35853.t000002, 54272.t000002, 34804.t000001, 38677.t000001, 35547.t000002, 30174.t000038, 42993.t000002, 52136.t000001, 52102.t000001, 33005.t000002, 30274.t000001, 38404.t000001, 30155.t000024,
49104.t000001, 28596.t000001, 30491.t000001, 33060.t000001, 30656.t000002, 32171.t000001, 31077.t000002, 29826.t000036, 32027.t000002, 27712.t000003, 51499.t000001, 35843.t000002, 32603.t000001, 60276.t000001, 32937.t000001, 31129.t000001, 30147.t000155, 36924.t000001, 47882.t000002, 30776.t000002, 54080.t000001, 32164.t000001, 30032.t000018, 30695.t000001, 29724.t000035,
59773.t000001, 57123.t000001, 53916.t000002, 32209.t000002, 52297.t000001, 35417.t000001, 47432.t000001, 32909.t000001, 27530.t000006, 51908.t000001, 41527.t000001, 57574.t000002, 30146.t000167, 29351.t000002, 30136.t000043, 33832.t000001, 28320.t000013, 27924.t000001, 29822.t000018, 43780.t000002, 43526.t000001, 35328.t000001, 33134.t000001, 52997.t000001, 30848.t000001,
31160.t000001, 29637.t000045, 44978.t000001, 29154.t000011, 35899.t000002, 31073.t000001, 34734.t000003, 34377.t000001, 35969.t000001, 31273.t000002, 44849.t000001, 57574.t000003, 30055.t000008, 33297.t000003, 29734.t000009, 41315.t000001, 40233.t000002, 30445.t000001, 41498.t000002, 31218.t000001, 47882.t000001, 32147.t000001, 51598.t000001, 29912.t000040, 29180.t000001,
29026.t000002, 37151.t000002, 28565.t000009, 41777.t000002, 33297.t000002, 30750.t000002, 33374.t000002, 33079.t000002, 29917.t000048, 27409.t000001, 37585.t000001, 29675.t000009, 35805.t000002, 29271.t000001, 33464.t000001, 27490.t000001, 50826.t000002, 29374.t000002, 58113.t000001, 47625.t000001, 38840.t000001, 29974.t000003, 44462.t000002, 33377.t000002, 34079.t000001,
30099.t000006, 30143.t000028, 30138.t000007, 37884.t000001, 27490.t000003, 41255.t000001, 36989.t000001, 31127.t000002, 31415.t000001, 28200.t000006, 34537.t000001, 57238.t000001, 27812.t000001, 56417.t000001, 52098.t000001, 31784.t000001, 29129.t000001, 27983.t000006, 35566.t000001, 29610.t000019, 31403.t000001, 53094.t000002, 27990.t000002, 32319.t000001, 29933.t000086,
35751.t000002, 30421.t000002, 29647.t000008, 33651.t000001, 34425.t000001, 56958.t000001, 27914.t000011, 28065.t000004, 31028.t000001, 29264.t000001, 33297.t000001, 27719.t000002, 29777.t000010, 29956.t000005, 30426.t000002, 33671.t000001, 44650.t000001, 28368.t000001, 29780.t000041, 43328.t000002, 27715.t000006, 28466.t000002, 51430.t000001, 32894.t000001, 47147.t000002,
33309.t000003, 29119.t000003, 35565.t000001, 29087.t000002, 29844.t000194, 29212.t000013, 28485.t000001, 28334.t000004, 30561.t000002, 29443.t000002, 38001.t000001, 34832.t000001, 28506.t000002, 29613.t000007, 30027.t000040, 31560.t000001, 56923.t000001, 30645.t000001, 32507.t000001, 29250.t000004, 31488.t000001, 39821.t000001, 60098.t000001, 27883.t000005, 35680.t000001,
35212.t000001, 30733.t000001, 30170.t000575, 30128.t000022, 29999.t000009, 32870.t000002, 37325.t000001, 34675.t000001, 30912.t000001, 28768.t000004, 30027.t000035, 34574.t000001, 32074.t000002, 34937.t000001, 30179.t000024, 31293.t000002, 48072.t000001, 27916.t000002, 44684.t000002, 35585.t000001, 29392.t000001, 31179.t000001, 31113.t000001, 32445.t000001, 32706.t000001,
27586.t000001, 32164.t000003, 28346.t000001, 35291.t000001, 29912.t000060, 31012.t000001, 29912.t000037, 34235.t000003, 46385.t000001, 27823.t000003, 30461.t000001, 31171.t000001, 28920.t000001, 46385.t000002, 30128.t000355, 30128.t000214, 32892.t000002, 30131.t000096, 27672.t000001, 30147.t000467, 50857.t000001, 29647.t000079, 32301.t000001, 34399.t000001, 52947.t000001,
32151.t000001, 27438.t000001, 47909.t000002, 30190.t000002, 28810.t000003, 28082.t000002, 27426.t000002, 29929.t000286, 30170.t000240, 29638.t000016, 29031.t000002, 33106.t000001, 48361.t000001, 31618.t000003, 34297.t000002, 29838.t000094, 35412.t000001, 28368.t000002, 30116.t000018, 30147.t000472, 29071.t000001, 39952.t000001, 28767.t000001, 55098.t000001, 30074.t000034,
48823.t000002, 41441.t000001, 29385.t000001, 37564.t000002, 31092.t000001, 38299.t000001, 28920.t000002, 57372.t000001, 31632.t000002, 34443.t000002, 33100.t000001, 50873.t000002, 30525.t000001, 30076.t000029, 30265.t000003, 31846.t000001, 36827.t000001, 29801.t000178, 42364.t000002, 29232.t000002, 33296.t000002, 51011.t000001, 29852.t000044, 34122.t000001, 30597.t000003,
58392.t000001, 28082.t000003, 32665.t000002, 59259.t000001, 30072.t000044, 55721.t000001, 27575.t000002, 51078.t000001, 29703.t000025, 42494.t000001, 36084.t000001, 36097.t000001, 27518.t000007, 35861.t000001, 35434.t000002, 34132.t000001, 30170.t000607, 27973.t000004, 27472.t000007, 33275.t000001, 30131.t000418, 28913.t000003, 50938.t000001, 34205.t000001, 35396.t000002

Regulon: 29726.t000125 targets
